Organism: Mitsuokella multacida DSM 20544. Proteins placed by automatic annotation (unreviewed entries).

Sub-pathway: L-glutamate 5-semialdehyde from L-glutamate
Step 1 of 2: glutamate 5-kinase (EC 2.7.2.11). Genes: proB (MITSMUL_05366, C9KQ52)
  L-glutamate + ATP = L-glutamyl 5-phosphate + ADP [RHEA:14877]
Step 2 of 2: glutamate-5-semialdehyde dehydrogenase (EC 1.2.1.41). Genes: proA (MITSMUL_05367, C9KQ53)
  L-glutamate 5-semialdehyde + phosphate + NADP(+) = L-glutamyl 5-phosphate + NADPH + H(+) [RHEA:19541]

Sub-pathway: L-proline from L-glutamate 5-semialdehyde
Step 1 of 1: pyrroline-5-carboxylate reductase (EC 1.5.1.2). Genes: proC (MITSMUL_05302, C9KPZ4)
  L-proline + NADP(+) = (S)-1-pyrroline-5-carboxylate + NADPH + 2 H(+) [RHEA:14109]
  L-proline + NAD(+) = (S)-1-pyrroline-5-carboxylate + NADH + 2 H(+) [RHEA:14105]

Pathway: L-proline biosynthesis (amino-acid biosynthesis) in Mitsuokella multacida DSM 20544.
